EMBL GEMs Streptomyces jeddahensis G25 2015: genome-scale metabolic model of Streptomyces jeddahensis G25 2015
Built automatically with CarveMe from the RefSeq genome (Machado et al. 2018, PMID 30192979).

The model has 1946 reactions, 1336 metabolites and 1198 genes. Metabolites by compartment: cytosol 881, extracellular space 232, periplasm 223.
The model file names no subsystems; reactions are grouped by the subsystem or pathway that their identifiers have in BiGG, VMH, KEGG or MetaCyc, so a group may be only a fragment of its pathway.

Subsystems (reactions, genes):
- Exchange and demand reactions: 233, 0
- Transport, Inner Membrane: 161, 111
- Cofactor and Prosthetic Group Biosynthesis: 128, 130
- Alternate Carbon Metabolism: 115, 139
- Transport: 115, 146
- Cell Envelope Biosynthesis: 115, 51
- Transport, Outer Membrane Porin: 104, 2
- Nucleotide Salvage Pathway: 102, 63
- Glycerophospholipid metabolism: 72, 18
- Membrane Lipid Metabolism: 51, 35
- Transport, extracellular: 43, 37
- Arginine and proline metabolism: 39, 41
- Inorganic Ion Transport and Metabolism: 31, 19
- Murein Recycling: 24, 17
- Reactions with no subsystem: 24, 17
- Transport, Outer Membrane: 22, 2
- Purine and Pyrimidine Biosynthesis: 21, 29
- Valine, leucine, and isoleucine metabolism: 20, 21
- Methionine Metabolism: 20, 16
- Glycolysis / Gluconeogenesis: 20, 39
- Oxidative Phosphorylation: 20, 36
- Tyrosine, Tryptophan, and Phenylalanine Metabolism: 19, 25
- Carbohydrates and related molecules: 16, 12
- Histidine metabolism: 16, 21
- Pyruvate metabolism: 14, 22
- Citric Acid Cycle: 14, 21
- Threonine and Lysine Metabolism: 13, 22
- Folate Metabolism: 13, 15
- Aromatic Compounds Degradation, Toluene Pathway: 11, 6
- Vitamins and Cofactor Biosynthesis: 11, 9
- Alanine and Aspartate Metabolism: 10, 13
- Fatty Acid Metabolism: 10, 7
- Pentose phosphate pathway: 10, 16
- Membrane Metabolism: 10, 1
- Murein Biosynthesis: 10, 5
- Amino acids and related molecules: 9, 7
- Cysteine Metabolism: 9, 17
- Nitrogen metabolism: 9, 9
- Glycine and Serine Metabolism: 9, 15
- Aromatic Compounds Degradation, B Ketoadipate pathway: 8, 12
- Aromatic Compound degradation: 8, 4
- Phosphate and sulfur: 8, 1
- Central Metabolism: 7, 13
- Anaplerotic Reactions: 7, 7
- Tyrosine metabolism: 6, 8
- Lipids: 6, 7
- Lysine metabolism: 6, 6
- Xylan Metabolism: 6, 4
- Glutamate metabolism: 6, 14
- Nucleotides and nucleic acids: 5, 1
- Redox Metabolism: 5, 8
- Pyrimidine metabolism: 5, 4
- Polyprenyl Metabolism: 5, 2
- Valine, leucine and isoleucine degradation: 5, 3
- Glucan Metabolism: 5, 3
- Nucleotide Metabolism: 4, 4
- TCA cycle: 4, 5
- Sulfur metabolism: 4, 4
- Methylglyoxal Metabolism: 4, 9
- Putative Transporters: 4, 2
- Membrane bioenergetics: 4, 6
- Energy Metabolism: 4, 5
- Fatty acid synthesis: 4, 2
- Fructose and mannose metabolism: 4, 7
- Galactose metabolism: 4, 2
- Glyoxylate Metabolism: 4, 4
- Aromatic Acid Breakdown: 3, 3
- Fatty Acid Degradation: 3, 7
- Butanoate metabolism: 3, 7
- Glycerolipid metabolism: 3, 6
- Starch and sucrose metabolism: 3, 4
- Other Amino Acid Metabolism: 3, 6
- 4 hydroxyphenylacetate catabolism: 3, 5
- Fatty acid activation: 3, 4
- Pentose and glucuronate interconversions: 3, 2
- Glycolysis: 2, 2
- Propanoate metabolism: 2, 4
- Nucleotides: 2, 3
- Purine synthesis: 2, 1
- Coenzymes and prosthetic groups: 2, 2
- Amino Acid Metabolism: 2, 3
- 1 2 Propanediol Catabolism: 2, 2
- Purine metabolism: 2, 3
- ATP-driven transport: 2, 3
- Glycine, serine and threonine metabolism: 2, 4
- Alternate Carbon and Nitrogen source, Amines and Polyamines Metabolism: 2, 3
- Secondary transporters: 2, 0
- Folate biosynthesis: 2, 2
- Riboflavin metabolism: 2, 2
- Respiratory chain: 2, 3
- Glyoxylate and dicarboxylate metabolism: 2, 6
- Glutathione metabolism: 2, 2
- Channel-type facilitator: 2, 2
- Sugar Metabolism: 2, 2
- Biomass and maintenance functions: 2, 3
- Gluconeogenesis: 2, 4
- Respiration: 2, 2
- Cofactor Metabolism: 2, 2
- Glycine, serine, alanine, and threonine metabolism: 2, 4
- Benzoate degradation: 1, 3
- Urea cycle and metabolism of amino groups: 1, 1
- Aminosugars metabolism: 1, 1
- Vitamins & Cofactor Biosynthesis: 1, 1
- IMP Biosynthesis: 1, 3
- Ubiquinone Biosynthesis: 1, 1
- beta-Alanine metabolism: 1, 0
- UTP/CTP de novo Synthesis: 1, 1
- Phenylacetyl-CoA pathway: 1, 3
- Cellulose Metabolism: 1, 1
- Methane metabolism: 1, 2
- Wood Ljungadhl Pathway: 1, 1
- Iron uptake and metabolism: 1, 0
- Photosynthesis: 1, 0
- One carbon pool by folate: 1, 2
- Terpenoid backbone biosynthesis: 1, 1
- Fatty acid elongation: 1, 2
- Laminarine Metabolism: 1, 2
- Inositol phosphate metabolism: 1, 1
- Inositol Metabolism: 1, 1
- NAD Metabolism: 1, 1
- Nicotinate and nicotinamide metabolism: 1, 1
- Other: 1, 0
- Nitrite metabolism: 1, 1
- Phenylalanine metabolism: 1, 5
- CoA Biosynthesis: 1, 1
- Vitamin B6 metabolism: 1, 2
- Pyridoxine Metabolism: 1, 1
- Raffinose Metabolism: 1, 3
- Alternate Carbon source: 1, 1
- Glycogen and sucrose metabolism: 1, 0
- Alanine, aspartate and glutamate metabolism: 1, 1
- Oxidoreduction of electron transfer metabolites: 1, 1
- Cofactor and Prosthetic Group Metabolism: 1, 4
- Tryptophan metabolism: 1, 3
- Transport, ABC system: 1, 5

Biomass reaction Biomass reaction: 0.000215957 10-Formyltetrahydrofolate + 0.497466 L-Alanine + 0.000215957 S-Adenosyl-L-methionine + 0.286451 L-Arginine + 0.233442 L-Asparagine + 0.233442 L-Aspartate + 52.4155 ATP + 0.00504062 Calcium + 0.00504062 Chloride + 0.000557809 Coenzyme A + 9.68419e-05 Co2+ + 0.129292 CTP + 0.000686609 Cu2+ + 0.0886878 L-Cysteine + 0.0253397 DATP + 0.0261638 DCTP + 0.0261638 DGTP + 0.0253397 DTTP + 0.000215957 Flavin adenine dinucleotide oxidized + 0.00650293 Fe2+ + 0.00756142 Fe3+ + 0.254849 L-Glutamine + 0.254849 L-Glutamate + 0.59329 Glycine + 0.208303 GTP + 47.0666 H2O + 0.0917461 L-Histidine + 0.281354 L-Isoleucine + 0.189029 Potassium + 0.436303 L-Leucine + 0.332324 L-Lysine + 0.148832 L-Methionine + 0.00840103 Magnesium + 0.000215957 5,10-Methylenetetrahydrofolate + 0.000669178 Mn2+ + 9.68419e-05 Menaquinol 8 + 0.00177318 Nicotinamide adenine dinucleotide + 0.000432883 Nicotinamide adenine dinucleotide phosphate + 0.179414 L-Phenylalanine + 0.214074 L-Proline + 0.000215957 Pyridoxal 5'-phosphate + 0.000215957 Riboflavin + 0.208977 L-Serine + 0.004201 Sulfate + 0.000215957 5,6,7,8-Tetrahydrofolate + 0.000215957 Thiamine diphosphate + 0.245675 L-Threonine + 0.0550478 L-Tryptophan + 0.133541 L-Tyrosine + 0.0968419 Undecaprenyl-diphospho-N-acetylmuramoyl-(N-acetylglucosamine)-L-ala-D-glu-meso-2,6-diaminopimeloyl-D-ala-D-ala + 0.139553 UTP + 0.409798 L-Valine + 0.000330231 Zinc => 52.2462 ADP + 52.2462 H+ + 52.242 Phosphate + 0.749462 Diphosphate